Fatty acid beta-oxidation in Dimargaris cristalligena

Class: Lipid metabolism. Proteins placed by automatic annotation (unreviewed entries).

Member: enoyl-CoA hydratase 2 (EC 4.2.1.119); (3R)-hydroxyacyl-CoA dehydrogenase (EC 1.1.1.n12). Genes: BJ085DRAFT_24282 (A0A4P9ZYG1)
  a (3R)-3-hydroxyacyl-CoA = a (2E)-enoyl-CoA + H2O [RHEA:26526]
  a (3R)-3-hydroxyacyl-CoA + NAD(+) = a 3-oxoacyl-CoA + NADH + H(+) [RHEA:32711]
Other members. Genes: BJ085DRAFT_41622 (A0A4P9ZX98)
